Chlorella Ohadii GEM (fayazsoleymani/c_ohadii_GEM): heterolactic fermentation
Organism: Chlorella ohadii
8 reactions and 16 genes.
The model file names no subsystems; reactions are grouped by the subsystem or pathway that their identifiers have in BiGG, VMH, KEGG or MetaCyc, so a group may be only a fragment of its pathway.

reaction | equation | compartment | EC | gene rule | PMID
glyceraldehyde-3-phosphate dehydrogenase;NAD-dependent glyceraldehyde-3-phosphate dehydrogenase;glyceraldehyde 3-phosphate dehydrogenase;NAD+-dependent glyceraldehyde-3-phosphate dehydrogenase | NAD+ [cytoplasm] + phosphate [cytoplasm] + D-glyceraldehyde 3-phosphate [cytoplasm] -> pmet_GAPOXNPHOSPHN-RXN [0] | several | 1.2.1.12 | KAI7835402.1 or KAI7839438.1 or KAI7837751.1 or KAI7835403.1 | -
phosphoglycerate kinase;3-phosphoglycerate kinase | ATP + 3-phospho-D-glycerate -> 3-phospho-D-glyceroyl phosphate + ADP | chloroplast | 2.7.2.3 | KAI7844575.1 or KAI7841103.1 | -
6-phosphogluconolactonase | H2O [chloroplast] + 6-phospho D-glucono-1,5-lactone [chloroplast] + 1.15493e-05 prot_KAI7841107.1 [0] -> H+ [chloroplast] + D-gluconate 6-phosphate [chloroplast] | several | 3.1.1.31 | KAI7837306.1 | -
D-lactate dehydrogenase | NADH [cytoplasm] + H+ [cytoplasm] + pyruvate [cytoplasm] -> pmet_DLACTDEHYDROGNAD-RXN [0] | several | 1.1.1.28 | KAI7837215.1 or KAI7837592.1 or KAI7839859.1 | -
ribulose-phosphate 3-epimerase;ribulose phosphate 3-epimerase;pentose-5-phosphate 3-epimerase | D-xylulose 5-phosphate -> D-ribulose 5-phosphate | chloroplast | 5.1.3.1 | KAI7843112.1 and KAI7845266.1 | -
phosphoglycerate enolase;phosphopyruvate hydratase | phosphoenolpyruvate + H2O -> 2-phospho-D-glycerate | cytoplasm | 4.2.1.11 | KAI7836164.1 | -
acylating aldehyde dehydrogenase;acetaldehyde dehydrogenase;acetaldehyde dehydrogenase (acetylating);acetaldehyde dehydrogenase (acylating) | coenzyme A [cytoplasm] + NAD+ [cytoplasm] + ACETALD [cytoplasm] + 6.35255e-06 prot_KAI7840714.1 [0] -> acetyl-CoA [cytoplasm] + NADH [cytoplasm] + H+ [cytoplasm] | several | 1.2.1.10 | KAI7843832.1 | - Closed in the default model.
glucose-6-phosphate isomerase;phosphoglucose isomerase;phosphohexose isomerase;glucose 6-phosphate isomerase;Glucose-6-phosphate isomerase | D-glucopyranose-6-phosphate [cytoplasm] -> pmet_PGLUCISOM-RXN [0] | several | 5.3.1.9 | KAI7835527.1 and KAI7837397.1 | - Closed in the default model.

Genes: KAI7835402.1, KAI7839438.1, KAI7837751.1, KAI7835403.1, KAI7844575.1, KAI7841103.1, KAI7837306.1, KAI7837215.1, KAI7837592.1, KAI7839859.1, KAI7843112.1, KAI7845266.1, KAI7836164.1, KAI7843832.1, KAI7835527.1, KAI7837397.1